Protein biosynthesis > organelle machinery > mitochondrial ribosome > large ribosomal subunit proteome > component mtRPL13
Sequoiadendron giganteum, MapMan bin assignment (PLAZA 5.0)

Identifier: 17.7.1.1.12
Parent bin: Protein biosynthesis > organelle machinery > mitochondrial ribosome > large ribosomal subunit proteome

Genes assigned to this bin (3):
- SEGI_22376
- SEGI_06133
- SEGI_32901
